# Taurine and hypotaurine metabolism - Roseburia faecis
KEGG pathway rfc00430
Organism: Roseburia faecis (Prokaryotes > Bacteria > Clostridia > Roseburia)
The steps and any description are KEGG's general ones. This genome's genes are matched to them by orthology.
Class: Metabolism > Metabolism of other amino acids

Phosphate acetyltransferase-acetate kinase pathway, acetyl-CoA => acetate (module M00579, complete in this genome)
1. Acetyl-CoA <=> Acetyl phosphate. Acetyl-CoA + Orthophosphate <=> CoA + Acetyl phosphate (R00230, EC 2.3.1.8). Catalysed by phosphate acetyltransferase: pta (ACIRUI_06260).
2. Acetyl phosphate <=> Acetate. ATP + Acetate <=> ADP + Acetyl phosphate (R00315, EC 2.7.2.1). Catalysed by acetate kinase: ACIRUI_01430.

Modules complete in this genome
* Phosphate acetyltransferase-acetate kinase pathway, acetyl-CoA => acetate (M00579)
